# Multi-process regulation > UPR (Unfolded Protein Response) signalling > S1P/S2P-bZIP17/28 pathway > regulatory co-chaperone (BAG7)

Organism: Utricularia gibba
Source: MapMan bin assignment (PLAZA 5.0)

Genes assigned to this bin (2):
- unitig_1.g29355
- unitig_747.g22057

Identifier: 27.11.2.4
Parent bin: Multi-process regulation > UPR (Unfolded Protein Response) signalling > S1P/S2P-bZIP17/28 pathway
